Thiamine metabolism - Dickeya chrysanthemi
KEGG pathway dze00730
Organism: Dickeya chrysanthemi (Prokaryotes > Bacteria > Enterobacteria > Dickeya)
Genes are placed on KEGG's reference pathway by orthology. The organism may not use every step.
Only part of this genome's gene assignments is listed here.
Class: Metabolism > Metabolism of cofactors and vitamins

[Reactions]
* Sulfur-carrier protein => Adenylyl-[sulfur-carrier protein]. Sulfur-carrier protein + ATP <=> Adenylyl-[sulfur-carrier protein] + Diphosphate (R07459, EC 2.7.7.73). Catalysed by sulfur carrier protein ThiS adenylyltransferase: Dd1591_3872.
* Adenylyl-[sulfur-carrier protein] => Thiocarboxy-[sulfur-carrier protein]. [Enzyme]-S-sulfanylcysteine + Adenylyl-[sulfur-carrier protein] + Reduced acceptor <=> AMP + Thiocarboxy-[sulfur-carrier protein] + [Enzyme]-cysteine + Acceptor (R07461, EC 2.8.1.4). Catalysed by tRNA uracil 4-sulfurtransferase: Dd1591_3082.
* 5-(2-Hydroxyethyl)-4-methylthiazole => 4-Methyl-5-(2-phosphooxyethyl)thiazole. ATP + 5-(2-Hydroxyethyl)-4-methylthiazole <=> ADP + 4-Methyl-5-(2-phosphooxyethyl)thiazole (R04448, EC 2.7.1.50). Catalysed by hydroxyethylthiazole kinase: Dd1591_1190.
* Thiamin diphosphate => Thiamin triphosphate. Thiamin diphosphate + ADP <=> Thiamin triphosphate + AMP (R11319, EC 2.7.4.3). Catalysed by adenylate kinase: Dd1591_3035.
* D-Glyceraldehyde 3-phosphate + Pyruvate => 1-Deoxy-D-xylulose 5-phosphate. Pyruvate + D-Glyceraldehyde 3-phosphate <=> 1-Deoxy-D-xylulose 5-phosphate + CO2 (R05636, EC 2.2.1.7). Catalysed by 1-deoxy-D-xylulose-5-phosphate synthase: Dd1591_3085.
* [Enzyme]-cysteine + L-Cysteine => [Enzyme]-S-sulfanylcysteine. [Enzyme]-cysteine + L-Cysteine <=> [Enzyme]-S-sulfanylcysteine + L-Alanine (R07460, EC 2.8.1.7). Catalysed by cysteine desulfurase: Dd1591_1104.

[Modules complete in this genome]
* Thiamine biosynthesis, prokaryotes, AIR (+ DXP/tyrosine) => TMP/TPP (M00127)
* Thiamine salvage pathway, HMP/HET => TMP (M00899)
